Alanine, aspartate and glutamate metabolism - Kribbella soli
KEGG pathway ksl00250
Organism: Kribbella soli (Prokaryotes > Bacteria > Actinomycetota > Kribbella)
The steps and any description are KEGG's general ones. This genome's genes are matched to them by orthology.
Class: Metabolism > Amino acid metabolism

GABA (gamma-Aminobutyrate) shunt (module M00027, complete in this genome):
1. L-Glutamate => 4-Aminobutanoate. L-Glutamate <=> 4-Aminobutanoate + CO2 (R00261, EC 4.1.1.15). Catalysed by glutamate decarboxylase: OG809_22815.
2. 4-Aminobutanoate <=> Succinate semialdehyde. 4-Aminobutanoate + 2-Oxoglutarate <=> Succinate semialdehyde + L-Glutamate (R01648, EC 2.6.1.19). Catalysed by 4-aminobutyrate aminotransferase: OG809_39470; 4-aminobutyrate aminotransferase / (S)-3-amino-2-methylpropionate transaminase / 5-aminovalerate transaminase: gabT (OG809_38290).
3. Succinate semialdehyde => Succinate. Succinate semialdehyde + NAD+ + H2O <=> Succinate + NADH + H+ (R00713, EC 1.2.1.16). Catalysed by succinate-semialdehyde dehydrogenase / glutarate-semialdehyde dehydrogenase: OG809_04475, OG809_05660, OG809_08475, OG809_32535, OG809_36695. Alternatively: Succinate semialdehyde + NADP+ + H2O <=> Succinate + NADPH + H+ (R00714, EC 1.2.1.16, 1.2.1.79). Catalysed by succinate-semialdehyde dehydrogenase / glutarate-semialdehyde dehydrogenase: OG809_04475, OG809_05660, OG809_08475, OG809_32535, OG809_36695.

Further reactions:
* L-Glutamate <=> Ammonia + 2-Oxoglutarate. L-Glutamate + NADP+ + H2O <=> 2-Oxoglutarate + Ammonia + NADPH + H+ (R00248, EC 1.4.1.13). Catalysed by glutamate synthase (NADPH) large chain: gltB (OG809_28430).
* L-Glutamine + 2-Oxoglutarate => L-Glutamate. 2 L-Glutamate + NADP+ <=> L-Glutamine + 2-Oxoglutarate + NADPH + H+ (R00114, EC 1.4.1.13). Catalysed by glutamate synthase (NADPH) large chain: gltB.
* L-Glutamate => L-Glutamine. ATP + L-Glutamate + Ammonia <=> ADP + Orthophosphate + L-Glutamine (R00253, EC 6.3.1.2). Catalysed by glutamine synthetase: OG809_18195, glnA (OG809_25875), glnA (OG809_26160), OG809_38930.
* L-Glutamine => Ammonia + L-Glutamate. L-Glutamine + H2O <=> L-Glutamate + Ammonia (R00256, EC 3.5.1.2, 6.3.5.5). Catalysed by glutaminase: glsA (OG809_35550), glsA (OG809_41090); carbamoyl-phosphate synthase large subunit: carB (OG809_37175); carbamoyl-phosphate synthase small subunit: carA (OG809_37180); phosphoribosylformylglycinamidine synthase subunit PurQ / glutaminase: purQ (OG809_09120).
* L-Glutamine => Carbamoyl phosphate. 2 ATP + L-Glutamine + HCO3- + H2O <=> 2 ADP + Orthophosphate + L-Glutamate + Carbamoyl phosphate (R00575, EC 6.3.5.5). Catalysed by carbamoyl-phosphate synthase large subunit: carB; carbamoyl-phosphate synthase small subunit: carA.
* L-Glutamine => D-Glucosamine 6-phosphate. L-Glutamine + D-Fructose 6-phosphate <=> L-Glutamate + D-Glucosamine 6-phosphate (R00768, EC 2.6.1.16). Catalysed by glutamine---fructose-6-phosphate transaminase (isomerizing): OG809_36420.
* L-Glutamine => 5-Phosphoribosylamine. 5-Phosphoribosylamine + Diphosphate + L-Glutamate <=> L-Glutamine + 5-Phospho-alpha-D-ribose 1-diphosphate + H2O (R01072, EC 2.4.2.14). Catalysed by amidophosphoribosyltransferase: purF (OG809_14945).
* (S)-1-Pyrroline-5-carboxylate <=> L-Glutamate. (S)-1-Pyrroline-5-carboxylate + NAD+ + 2 H2O <=> L-Glutamate + NADH + H+ (R00707, EC 1.2.1.88). Catalysed by 1-pyrroline-5-carboxylate dehydrogenase: pruA (OG809_19695).
* (S)-1-Pyrroline-5-carboxylate <=> L-Glutamate. (S)-1-Pyrroline-5-carboxylate + NADP+ + 2 H2O <=> L-Glutamate + NADPH + H+ (R00708, EC 1.2.1.88). Catalysed by 1-pyrroline-5-carboxylate dehydrogenase: pruA.
* Pyruvate => L-Alanine. L-Alanine + NAD+ + H2O <=> Pyruvate + Ammonia + NADH + H+ (R00396, EC 1.4.1.1). Catalysed by alanine dehydrogenase: ald (OG809_41920).
* L-Aspartate <=> Oxaloacetate. L-Aspartate + 2-Oxoglutarate <=> Oxaloacetate + L-Glutamate (R00355, EC 2.6.1.1). Catalysed by aspartate aminotransferase: OG809_06500.
* L-Aspartate <=> L-Asparagine. ATP + L-Aspartate + L-Glutamine + H2O <=> AMP + Diphosphate + L-Asparagine + L-Glutamate (R00578, EC 6.3.5.4). Catalysed by asparagine synthase (glutamine-hydrolysing): asnB (OG809_14330), asnB (OG809_26450).
* N6-(1,2-Dicarboxyethyl)-AMP => Fumarate. N6-(1,2-Dicarboxyethyl)-AMP <=> Fumarate + AMP (R01083, EC 4.3.2.2). Catalysed by adenylosuccinate lyase: purB (OG809_09195).
* L-Aspartate => N-Carbamoyl-L-aspartate. Carbamoyl phosphate + L-Aspartate <=> Orthophosphate + N-Carbamoyl-L-aspartate (R01397, EC 2.1.3.2). Catalysed by aspartate carbamoyltransferase catalytic subunit: OG809_37195.
* L-Aspartate => N-(L-Arginino)succinate. ATP + L-Citrulline + L-Aspartate <=> AMP + Diphosphate + N-(L-Arginino)succinate (R01954, EC 6.3.4.5). Catalysed by argininosuccinate synthase: argG (OG809_27870).

Modules complete in this genome:
* GABA (gamma-Aminobutyrate) shunt (M00027)
